One subsystem of Path2Models BMID000000140817, a genome-scale metabolic model of Pseudomonas brassicacearum (strain NFM421): 9 reactions and 13 genes.
The model assigns no subsystems; reactions are grouped by the KEGG pathway of their KEGG reaction, so a group may be only a fragment of its pathway. Arrows are two-way because the pipeline did not curate directions.

reaction | equation | compartment | EC | gene rule | PMID
Chloroacetic acid halidohydrolase | H(+) + glycolate + Cl(-) ⇌ chloroacetate + H2O | intracellular | 3.8.1.10, 3.8.1.2, 3.8.1.3, 3.8.1.9 | PSEBR_a3052 or PSEBR_a3506 | -
Chloroacetaldehyde:NAD+ oxidoreductase | 2 H(+) + NADH(2-) + chloroacetate ⇌ chloroacetaldehyde + H2O + NAD(+) | intracellular | 1.2.1.-, 1.2.1.3 | PSEBR_a3647 or PSEBR_a568 or PSEBR_a818 | -
2-chloroethanol:cytochrome c oxidoreductase | 2 H(+) + chloroacetaldehyde + 2 ferrocytochrome c ⇌ 2 ferricytochrome c + 2-chloroethanol | intracellular | 1.1.2.8 | PSEBR_a2660 or PSEBR_a2665 | -
2-chloroethanol:cytochrome c oxidoreductase | 2 H(+) + 2 a reduced cytochrome cL + chloroacetaldehyde ⇌ 2-chloroethanol + 2 Cytochrome cL | intracellular | 1.1.2.7 | PSEBR_a2660 or PSEBR_a2665 | -
trans-3-Chloro-2-propene-1-ol:NAD+ oxidoreductase | H(+) + NADH(2-) + trans-3-Chloroallyl aldehyde ⇌ 3-chloroprop-2-en-1-ol + NAD(+) | intracellular | 1.1.1.1 | PSEBR_a1089 or PSEBR_a1300 or PSEBR_a2525 or PSEBR_a3630 or PSEBR_a3675 | -
cis-3-chloro-2-propene-1-ol:NAD+ oxidoreductase | H(+) + NADH(2-) + cis-3-Chloroallyl aldehyde ⇌ cis-3-chloroprop-2-en-1-ol + NAD(+) | intracellular | 1.1.1.1 | PSEBR_a1089 or PSEBR_a1300 or PSEBR_a2525 or PSEBR_a3630 or PSEBR_a3675 | -
Formaldehyde:NAD+ oxidoreductase | H2O + formaldehyde + NAD(+) ⇌ 2 H(+) + NADH(2-) + formate | intracellular | 1.2.1.22, 1.2.1.24, 1.2.1.3, 1.2.1.32, 1.2.1.46, 1.5.1.12 | PSEBR_a5209 | -
R05237 | H2O + trans-3-Chloroallyl aldehyde ⇌ 2 H(+) + 3-chloroacrylate | intracellular | 1.2.1.3 | PSEBR_a3647 or PSEBR_a568 or PSEBR_a818 | -
R05238 | H2O + cis-3-Chloroallyl aldehyde ⇌ 2 H(+) + cis-3-Chloroacrylic acid | intracellular | 1.2.1.3 | PSEBR_a3647 or PSEBR_a568 or PSEBR_a818 | -

Subsystem: Chloroalkane and chloroalkene degradation